# DNA replication - Romboutsia ilealis
KEGG pathway ril03030
Organism: Romboutsia ilealis (Prokaryotes > Bacteria > Clostridia > Romboutsia)
Genes are placed on KEGG's reference pathway by orthology. The organism may not use every step.
Only part of this genome's gene assignments is listed here.
Class: Genetic Information Processing > Replication and repair

A complex network of interacting proteins and enzymes is required for DNA replication. Generally, DNA replication follows a multistep enzymatic pathway. At the DNA replication fork, a DNA helicase (DnaB or MCM complex) precedes the DNA synthetic machinery and unwinds the duplex parental DNA in cooperation with the SSB or RPA. On the leading strand, replication occurs continuously in a 5 to 3 direction, whereas on the lagging strand, DNA replication occurs discontinuously by synthesis and joining of short Okazaki fragments. In prokaryotes, the leading strand replication apparatus consists of a DNA polymerase (pol III core), a sliding clamp (beta), and a clamp loader (gamma delta complex). The DNA primase (DnaG) is needed to form RNA primers. Normally, during replication of the lagging-strand DNA template, an RNA primer is removed either by an RNase H or by the 5 to 3 exonuclease activity of DNA pol I, and the DNA ligase joins the Okazaki fragments. In eukaryotes, three DNA polymerases (alpha, delta, and epsilon) have been identified. DNA primase forms a permanent complex with DNA polymerase alpha. PCNA and RFC function as a clamp and a clamp loader. FEN 1 and RNase H1 remove the RNA from the Okazaki fragments and DNA ligase I joins the DNA.

Genes
- CRIB_120: DNA ligase (NAD+) [K01972; EC 6.5.1.2]
- CRIB_2401: replicative DNA helicase [K02314; EC 5.6.2.3]
- CRIB_1713: DNA primase [K02316; EC 2.7.7.101]
- CRIB_386: DNA polymerase I [K02335; EC 2.7.7.7]
- CRIB_103: DNA polymerase III subunit alpha [K02337; EC 2.7.7.7]
- CRIB_2427: DNA polymerase III subunit beta [K02338; EC 2.7.7.7]
- CRIB_442: DNA polymerase III subunit delta [K02340; EC 2.7.7.7]
- CRIB_3: DNA polymerase III subunit delta' [K02341; EC 2.7.7.7]
- CRIB_532: DNA polymerase III subunit epsilon [K02342; EC 2.7.7.7]
- CRIB_2444: DNA polymerase III subunit gamma/tau [K02343; EC 2.7.7.7]
- CRIB_1859: ribonuclease HII [K03470; EC 3.1.26.4]
